Organism: Salinibacterium xinjiangense. Proteins placed by automatic annotation (unreviewed entries).

Sub-pathway: D-alanine from L-alanine
Step 1 of 1: alanine racemase (EC 5.1.1.1). Genes: SAMN06296378_1055 (A0A2C8Z8I2)
  L-alanine = D-alanine [RHEA:20249]

Pathway: D-alanine biosynthesis (amino-acid biosynthesis) in Salinibacterium xinjiangense.
